Tuberculosis - Mycobacterium saskatchewanense
KEGG pathway msak05152
Organism: Mycobacterium saskatchewanense (Prokaryotes > Bacteria > Actinomycetota > Mycobacterium)
Derived from the reference map by orthology, which does not show that the pathway is active here.
Class: Human Diseases > Infectious disease: bacterial

Tuberculosis, or TB, is an infectious disease caused by Mycobacterium tuberculosis. One third of the world's population is thought to be infected with TB. About 90% of those infected result in latent infections, and about 10% of latent infections develop active diseases when their immune system is impaired due to the age, other diseases such as AIDS or exposure to immunosuppressive drugs. TB is transmitted through the air and primarily attacks the lungs, then it can spread by the circulatory system to other parts of body. Once TB bacilli have entered the host by the respiratory route and infected macrophages in the lungs, they interfere with phagosomal maturation, antigen presentation, apoptosis and host immune system to establish persistent or latent infection.

## Interactions and regulation (reference wiring, genes placed by orthology)
sapM inhibits 1-Phosphatidyl-1D-myo-inositol 3-phosphate by dephosphorylation.

## Genes
MSAS_32670: putative Rieske 2Fe-2S iron-sulfur protein [K14952]
lpqH_1 (MSAS_03310): lipoprotein LpqH [K14953]
lpqH_2 (MSAS_28160): lipoprotein LpqH [K14953]
MSAS_31340: hypothetical protein [K14953]
lpqH_3 (MSAS_31970): lipoprotein LpqH [K14953]
lprG (MSAS_01820): lipoarabinomannan carrier protein LprG [K14954]
pstS2_2 (MSAS_47650): phosphate-binding protein PstS 3 [K02040]
pstS2_1 (MSAS_24680): phosphate-binding protein PstS 3 [K02040]
phoS3 (MSAS_27020): phosphate-binding protein PstS [K02040]
pstS3 (MSAS_44780): phosphate-binding protein PstS 3 [K02040]
dnaK (MSAS_40790): chaperone protein DnaK [K04043]
groL (MSAS_41680): 60 kDa chaperonin [K04077; EC 5.6.1.7]
groEL1 (MSAS_46210): 60 kDa chaperonin 1 [K04077; EC 5.6.1.7]
esxA (MSAS_33270): ESAT-6-like protein EsxA [K14956]
esxH (MSAS_38930): ESAT-6-like protein EsxH [K14956]
esxT (MSAS_45950): ESAT-6-like protein [K14956]
esxU (MSAS_45940): ESAT-6-like protein EsxU [K14956]
esxP_3 (MSAS_15120): ESAT-6-like protein EsxP [K14956]
esxB (MSAS_33260): ESAT-6-like protein EsxB [K14956]
esxF (MSAS_42350): ESAT-6-like protein EsxF [K14956]
esxP_2 (MSAS_15090): ESAT-6-like protein EsxP [K14956]
esxP_4 (MSAS_23050): ESAT-6-like protein EsxP [K14956]
esxG (MSAS_38920): type VII secretion system protein EsxS [K14956]
esxN_1 (MSAS_06740): ESAT-6-like protein EsxN [K14956]
esxP_5 (MSAS_30710): ESAT-6-like protein EsxP [K14956]
esxE (MSAS_42340): ESAT-6-like protein EsxE [K14956]
esxP_1 (MSAS_06730): ESAT-6-like protein EsxP [K14956]
esxN_2 (MSAS_15080): ESAT-6-like protein EsxN [K14956]
esxN_3 (MSAS_15110): ESAT-6-like protein EsxN [K14956]
esxN_4 (MSAS_23060): ESAT-6-like protein EsxN [K14956]
esxN_5 (MSAS_30700): ESAT-6-like protein EsxN [K14956]
sapM (MSAS_47290): acid phosphatase [K21302; EC 3.1.3.64]
pknG (MSAS_40180): serine/threonine-protein kinase PknG [K14949; EC 2.7.11.1]
